RNA processing > ribonuclease activities > RNA-dependent RNase P complex > component RPP38/POP3
Brassica napus, MapMan bin assignment (PLAZA 5.0)

Identifier: 16.6.3.3
Parent bin: RNA processing > ribonuclease activities > RNA-dependent RNase P complex

Genes assigned to this bin (2):
- C03p38480
- A03p31490
